A KEGG organism pathway
Organism: Natator depressus (flatback sea turtle) (Eukaryotes > Animals > Reptiles > Testudines)
Projected from a reference pathway through KEGG orthologs, so not all of it need apply to this organism.
Only part of this genome's gene assignments is listed here.

Interactions and regulation (reference wiring, genes placed by orthology)
PTCH1/PTCH2 inhibits SMO.
IHH/SHH binds DISP1.
IQCE binds the complex of EFCAB7 + EVC.
The complex of ARRB2/ARRB1 + KIF3A activates GLI1/GLI2/GLI3.
GLI1/GLI2/GLI3 binds SUFU and KIF7.
KIF3A binds ARRB2/ARRB1.
HHIP inhibits IHH/SHH.
IHH/SHH activates PTCH1/PTCH2 and LRP2/BOC/CDON.
PTCH1/PTCH2 binds LRP2/BOC/CDON.
MEGF8 inhibits SMO.
MGRN1 inhibits SMO.
MOSMO inhibits SMO.
EVC binds SMO.
SMO binds ARRB2/ARRB1.
GRK2/GRK3 binds CSNK1A1 group (CSNK1A1, CSNK1G2, CSNK1G3, CSNK1G1, CSNK1D).
GRK2/GRK3 activates SMO.
CSNK1A1 group activates SMO by phosphorylation.
GLI1/GLI2/GLI3 represses expression of GLI1/GLI2/GLI3, PTCH1/PTCH2, HHIP, CCND1/CCND2 and BCL2.
CUL1 binds BTRC/FBXW11.
The complex of CUL1 + BTRC/FBXW11 ubiquitinates GLI1/GLI2/GLI3.
The complex of CUL3 + SPOP/SPOPL ubiquitinates SUFU.
CUL3 binds SPOP/SPOPL.
The complex of SPOP/SPOPL + CUL3 ubiquitinates GLI1/GLI2/GLI3.
GLI1/GLI2/GLI3 induces expression of GLI1/GLI2/GLI3, PTCH1/PTCH2, HHIP, CCND1/CCND2 and BCL2.

Genes
GRK2 (141988673): beta-adrenergic-receptor kinase [K00910; EC 2.7.11.15]
GRK3 (141999482): beta-adrenergic-receptor kinase [K00910; EC 2.7.11.15]
BCL2 (141982677): apoptosis regulator Bcl-2 [K02161]
GSK3B (142000354): glycogen synthase kinase 3 beta [K03083; EC 2.7.11.26]
CUL1 (141982845): cullin 1 [K03347]
BTRC (141991217): F-box and WD-40 domain protein 1/11 [K03362]
FBXW11 (141992078): F-box and WD-40 domain protein 1/11 [K03362]
CUL3 (141993998): cullin 3 [K03869]
ARRB2 (141979006): beta-arrestin [K04439]
ARRB1 (141988682): beta-arrestin [K04439]
CCND1 (141989012): G1/S-specific cyclin-D1 [K04503]
PTCH1 (141987632): patched 1 [K06225]
SMO (141980955): smoothened [K06226]
SUFU (141991213): suppressor of fused [K06229]
GLI3 (141982857): zinc finger protein GLI3 [K06230]
HHIP (141985839): hedgehog interacting protein [K06231]
LRP2 (141995948): low density lipoprotein-related protein 2 [K06233]
CSNK1A1 (141992041): casein kinase 1, alpha [K08957; EC 2.7.11.1]
CSNK1G2 (141977828): casein kinase 1, gamma [K08958; EC 2.7.11.1]
CSNK1G3 (141987582): casein kinase 1, gamma [K08958; EC 2.7.11.1]
CSNK1G1 (141995096): casein kinase 1, gamma [K08958; EC 2.7.11.1]
CSNK1D (141998305): casein kinase 1, delta [K08959; EC 2.7.11.1]
CCND2 (141975400): G1/S-specific cyclin-D2 [K10151]
KIF3A (141991980): kinesin family member 3A [K10394]
SPOP (141978445): speckle-type POZ protein [K10523]
SPOPL (141995836): speckle-type POZ protein [K10523]
MGRN1 (141994995): E3 ubiquitin-protein ligase MGRN1 [K10604; EC 2.3.2.27]
PTCH2 (141993027): patched 2 [K11101]
SHH (141983294): sonic hedgehog [K11988]
IHH (141995514): indian hedgehog [K11989]
GLI1 (141974896): zinc finger protein GLI1 [K16797]
GLI2 (141995746): zinc finger protein GLI2 [K16798]
KIF7 (141995333): kinesin family member 7 [K18806]
EVC (141986782): ellis van creveld syndrome protein 1 [K19605]
BOC (141999994): brother of CDO [K20020]
CDON (141975916): cell adhesion molecule-related/down-regulated by oncogenes [K20033]
MOSMO (141994863): modulator of smoothened protein [K23663]
MEGF8 (141977611): multipile epidermal growth factor-like domains protein 8 [K23664]
EFCAB7 (141992467): EF-hand calcium-binding domain-containing protein 7 [K23852]
IQCE (141994807): IQ domain-contaning protein E [K24677]
HHATL (141981811): protein-cysteine N-palmitoyltransferase HHAT-like protein [K24679]
DISP1 (141985263): protein dispatched 1 [K24680]

The pathway described above: Hedgehog signaling pathway - Natator depressus (flatback sea turtle)
KEGG pathway nds04340
Class: Environmental Information Processing > Signal transduction
